UDP-N-acetyl-alpha-D-glucosamine biosynthesis in Enterococcus italicus DSM 15952

Class: Nucleotide-sugar biosynthesis. Proteins placed by automatic annotation (unreviewed entries).

Sub-pathway: UDP-N-acetyl-alpha-D-glucosamine from N-acetyl-alpha-D-glucosamine 1-phosphate
Step 1 of 1: UDP-N-acetylglucosamine diphosphorylase (EC 2.7.7.23); glucosamine-1-phosphate N-acetyltransferase (EC 2.3.1.157). Genes: glmU (HMPREF9088_0750, E6LEG0)
  N-acetyl-alpha-D-glucosamine 1-phosphate + UTP + H(+) = UDP-N-acetyl-alpha-D-glucosamine + diphosphate [RHEA:13509]
  alpha-D-glucosamine 1-phosphate + acetyl-CoA = N-acetyl-alpha-D-glucosamine 1-phosphate + CoA + H(+) [RHEA:13725]
